Monobactam biosynthesis - Ammonifex degensii
KEGG pathway adg00261
Organism: Ammonifex degensii (Prokaryotes > Bacteria > Clostridia > Ammonifex)
Genes are placed on KEGG's reference pathway by orthology. The organism may not use every step.
Class: Metabolism > Biosynthesis of other secondary metabolites

Monobactams are beta-lactam antibiotics containing a monocyclic beta-lactam nucleus, which is structurally different from penicillin and cephalosporin core structures with another fused ring. This diagram shows biosynthesis of nocardicin A, a naturally occurring monobactam, via the pentapeptide formed by condensation of L-4-hydroxyphenylglycine (L-pHPG), L-arginine and L-serine. Other naturally occurring monobactams are also shown but the biosynthetic pathway is not yet fully characterized. Sulfazecin and other 3-aminomonobactamic acid derivatives are derived from serine or threonine, and tabtoxinine-beta-lactam is a phytotoxin. Aztreonam, a synthetic monobactam originally isolated as SQ 26,180 from Chromobacterium violaceum, is the first clinically used monobactam.

## Reactions
- L-Aspartate => 4-Phospho-L-aspartate. ATP + L-Aspartate <=> ADP + 4-Phospho-L-aspartate (R00480, EC 2.7.2.4). Catalysed by aspartate kinase: Adeg_0884.
- Sulfate => Adenylyl sulfate. ATP + Sulfate <=> Diphosphate + Adenylyl sulfate (R00529, EC 2.7.7.4). Catalysed by sulfate adenylyltransferase: Adeg_1712.
- Pyruvate + L-Aspartate 4-semialdehyde => (2S,4S)-4-Hydroxy-2,3,4,5-tetrahydrodipicolinate. L-Aspartate 4-semialdehyde + Pyruvate <=> (2S,4S)-4-Hydroxy-2,3,4,5-tetrahydrodipicolinate + H2O (R10147, EC 4.3.3.7). Catalysed by 4-hydroxy-tetrahydrodipicolinate synthase: Adeg_0351.
- (2S,4S)-4-Hydroxy-2,3,4,5-tetrahydrodipicolinate => 2,3,4,5-Tetrahydrodipicolinate. 2,3,4,5-Tetrahydrodipicolinate + NAD+ + H2O <=> (2S,4S)-4-Hydroxy-2,3,4,5-tetrahydrodipicolinate + NADH + H+ (R04198, EC 1.17.1.8). Catalysed by 4-hydroxy-tetrahydrodipicolinate reductase: Adeg_0347.
- (2S,4S)-4-Hydroxy-2,3,4,5-tetrahydrodipicolinate => 2,3,4,5-Tetrahydrodipicolinate. 2,3,4,5-Tetrahydrodipicolinate + NADP+ + H2O <=> (2S,4S)-4-Hydroxy-2,3,4,5-tetrahydrodipicolinate + NADPH + H+ (R04199, EC 1.17.1.8). Catalysed by 4-hydroxy-tetrahydrodipicolinate reductase: Adeg_0347.
- (S)-4-Hydroxymandelate => 4-Hydroxyphenylglyoxylate. (S)-4-Hydroxymandelate + Oxygen <=> 4-Hydroxyphenylglyoxylate + Hydrogen peroxide (R06633, EC 1.1.3.46). Catalysed by 4-hydroxymandelate oxidase: Adeg_1075.

## Other genes on the map
- Adeg_0350: aspartate-semialdehyde dehydrogenase [K00133; EC 1.2.1.11]
